Organism: Rattus norvegicus (translated from human by orthology)

Regulation collected from pathway and interaction resources:
Prkaca inhibits (majority of sources) or activates [this gene product] [Cui2007, SIGNOR, Wang; PMID 10487978]
Prkacb inhibits [this gene product] [SIGNOR; PMID 10487978]
Signalling regulators without a cited paper, each inhibits [this gene product]: A0A8I6G7A0, A6KME6, Ppp1ca, Ppp1cb, Ppp1cc, Ppp1r3a, Ppp1r3b [Wang]
Binding partners, no direction known: A0A8I6B409 [HINT, Wang; PMID 33961781, 35271311]; Calm1 [HINT, Wang; PMID 33961781, 35271311]; Calm2 [HINT, Wang; PMID 33961781, 35271311]; Calm2-ps2 [HINT, Wang; PMID 33961781, 35271311]; Phkb [HINT, HuRI; PMID 33961781]; Smad9 [HPRD, SPIKE; PMID 15231748]

Target: Phka2
Identifier: A0A8I5ZWF0